Organism: Trochodendron aralioides
Source: MapMan bin assignment (PLAZA 5.0)

Genes assigned to this bin (2):
- TAR402G0004
- TAR636G2105

MapMan bin: RNA processing > pre-mRNA splicing > spliceosome-associated non-snRNP MOS4-associated complex (MAC) > associated components > component MAC5
Identifier: 16.2.5.2.1
Parent bin: RNA processing > pre-mRNA splicing > spliceosome-associated non-snRNP MOS4-associated complex (MAC) > associated components
